BnaA04g28800D targets
Brassica napus, PlantRegMap

Method: promoter motif matches that lie in conserved elements or pass the FunTFBS conservation filter

Targets with a functional binding site (FunTFBS) (319):
BnaA01g01570D, BnaA01g03390D, BnaA01g05270D, BNAA01G06130D, BnaA01g08760D, BnaA01g08900D, BnaA01g15550D, BnaA01g19360D, BNAA01G25300D, BnaA01g26190D, BnaA01g27360D, BnaA01g31400D, BnaA01g31410D, BnaA01g33120D, BnaA02g00190D, BnaA02g08670D, BnaA02g16910D, BnaA02g18750D, BnaA02g20620D, BnaA02g26600D, BnaA02g29870D, BnaA02g34210D, BnaA02g35720D, BnaA02g36900D, BnaA03g00670D,
BnaA03g03630D, BnaA03g08040D, BnaA03g11090D, BnaA03g17750D, BnaA03g18180D, BnaA03g18920D, BnaA03g19000D, BnaA03g19910D, BnaA03g20740D, BnaA03g23950D, BnaA03g26150D, BnaA03g26400D, BnaA03g26990D, BnaA03g32790D, BnaA03g34420D, BnaA03g34510D, BnaA03g40270D, BnaA03g45450D, BnaA03g48080D, BnaA03g48320D, BnaA03g55350D, BnaA03g55480D, BnaA04g07300D, BnaA04g11140D, BnaA04g13260D,
BnaA04g13490D, BnaA04g13590D, BnaA04g14860D, BnaA04g17470D, BnaA04g20880D, BnaA04g20960D, BnaA04g24420D, BnaA04g26000D, BnaA05g01320D, BnaA05g01340D, BnaA05g02610D, BnaA05g02750D, BnaA05g04880D, BnaA05g09540D, BnaA05g15260D, BnaA05g19810D, BnaA05g24830D, BnaA05g25800D, BNAA05G35200D, BNAA06G01870D, BNAA06G02220D, BnaA06g07040D, BnaA06g07570D, BnaA06g08090D, BnaA06g11100D,
BnaA06g13310D, BnaA06g14150D, BnaA06g15340D, BnaA06g18400D, BNAA06G24780D, BnaA06g29640D, BnaA06g32520D, BnaA06g32530D, BnaA06g33950D, BnaA06g33960D, BnaA07g00230D, BnaA07g00260D, BnaA07g01720D, BnaA07g06180D, BnaA07g07980D, BnaA07g10910D, BnaA07g11730D, BnaA07g13760D, BnaA07g22280D, BnaA07g22870D, BnaA07g22880D, BnaA07g31500D, BnaA07g33890D, BnaA07g34610D, BnaA07g39100D,
BNAA08G01890D, BnaA08g05060D, BnaA08g12740D, BnaA08g13300D, BnaA08g14830D, BnaA08g18700D, BnaA08g21520D, BnaA09g00840D, BnaA09g06560D, BNAA09G07220D, BnaA09g07540D, BnaA09g08850D, BnaA09g09810D, BnaA09g12320D, BnaA09g16950D, BnaA09g22370D, BnaA09g22580D, BNAA09G26810D, BnaA09g26820D, BnaA09g29080D, BnaA09g33870D, BnaA09g38850D, BnaA09g38860D, BnaA09g39950D, BnaA09g42180D,
BnaA09g42300D, BnaA09g42810D, BnaA09g43030D, BnaA09g45460D, BnaA09g51940D, BnaA10g00540D, BnaA10g00550D, BnaA10g02840D, BnaA10g15380D, BnaA10g16060D, BnaA10g17100D, BnaA10g17110D, BnaA10g18250D, BnaA10g20710D, BnaA10g22340D, BnaA10g24260D, BnaA10g24870D, BnaA10g24880D, BnaA10g27770D, BnaA10g30360D, BnaAnng01820D, BnaAnng03830D, BnaAnng04490D, BnaAnng04650D, BnaAnng07010D,
BnaAnng08270D, BnaAnng13840D, BnaAnng22840D, BNAANNG29080D, BnaC01g03960D, BnaC01g06090D, BNAC01G06150D, BnaC01g07380D, BnaC01g08790D, BnaC01g11450D, BnaC01g13440D, BnaC01g18580D, BnaC01g20360D, BnaC01g32190D, BnaC01g34820D, BnaC01g36660D, BnaC01g38740D, BnaC02g00690D, BnaC02g01870D, BnaC02g04080D, BnaC02g04620D, BnaC02g05150D, BnaC02g27000D, BnaC02g34840D, BnaC02g39680D,
BnaC03g02690D, BnaC03g12880D, BnaC03g13860D, BnaC03g16460D, BnaC03g19310D, BnaC03g21710D, BnaC03g27690D, BnaC03g29810D, BnaC03g30890D, BnaC03g31950D, BnaC03g37890D, BNAC03G38210D, BNAC03G39860D, BnaC03g39970D, BnaC03g41240D, BnaC03g56530D, BnaC03g68250D, BnaC03g76850D, BNAC03G77420D, BnaC03g77430D, BnaC04g04220D, BnaC04g10920D, BnaC04g16000D, BnaC04g17680D, BnaC04g25920D,
BnaC04g27080D, BnaC04g27320D, BnaC04g27740D, BnaC04g29180D, BnaC04g29540D, BnaC04g35800D, BnaC04g37410D, BnaC04g37420D, BnaC04g37710D, BnaC04g44840D, BnaC04g45990D, BNAC04G48220D, BnaC04g50070D, BnaC04g52130D, BnaC04g52430D, BnaC04g53390D, BnaC04g53590D, BnaC04g54410D, BnaC04g54420D, BnaC04g56710D, BnaC05g00620D, BnaC05g01110D, BnaC05g07650D, BnaC05g08690D, BnaC05g09350D,
BnaC05g14260D, BnaC05g15510D, BnaC05g16980D, BnaC05g17890D, BNAC05G20180D, BNAC05G20190D, BnaC05g23250D, BNAC05G30800D, BnaC05g36320D, BnaC05g36990D, BnaC05g38200D, BnaC05g48940D, BnaC06g00530D, BnaC06g01880D, BnaC06g04700D, BNAC06G05460D, BnaC06g07790D, BNAC06G08880D, BnaC06g23090D, BnaC06g23830D, BnaC06g23840D, BnaC06g28770D, BnaC06g31170D, BnaC06g35280D, BnaC06g35290D,
BnaC06g38520D, BnaC06g41290D, BnaC06g43830D, BnaC06g43840D, BnaC07g04140D, BnaC07g09880D, BnaC07g09890D, BnaC07g14300D, BnaC07g16160D, BnaC07g21980D, BnaC07g22190D, BnaC07g24700D, BnaC07g25200D, BnaC07g25620D, BnaC07g37370D, BNAC07G43060D, BnaC07g49060D, BnaC07g49070D, BnaC08g02690D, BnaC08g09590D, BnaC08g15470D, BnaC08g15480D, BnaC08g17040D, BnaC08g17960D, BnaC08g20320D,
BnaC08g25450D, BnaC08g32310D, BNAC08G34610D, BnaC08g34730D, BNAC08G35320D, BnaC08g38110D, BnaC08g39300D, BnaC08g43400D, BnaC08g48630D, BnaC08g49290D, BnaC09g05240D, BnaC09g07080D, BnaC09g07480D, BnaC09g12890D, BnaC09g17940D, BnaC09g38020D, BnaC09g40320D, BnaC09g42650D, BnaC09g43500D, BnaC09g44730D, BnaC09g46850D, BnaC09g48880D, BnaC09g49800D, BnaC09g49810D, BnaC09g54210D,
BnaC09g54570D, BnaCnng01600D, BnaCnng02340D, BnaCnng04510D, BnaCnng11270D, BnaCnng13700D, BnaCnng15830D, BnaCnng16410D, BnaCnng19100D, BnaCnng21600D, BnaCnng35780D, BnaCnng41520D, BnaCnng66640D, BnaCnng67410D, BnaCnng67420D, BnaCnng68250D, BnaCnng76720D, BnaUnng01300D, BnaUnng03450D
